# Lipoic acid metabolism - Crinalium epipsammum
KEGG pathway cep00785
Organism: Crinalium epipsammum (Prokaryotes > Bacteria > Cyanobacteriota > Crinalium)
The steps and any description are KEGG's general ones. This genome's genes are matched to them by orthology.
Class: Metabolism > Metabolism of cofactors and vitamins

## Pyruvate oxidation, pyruvate => acetyl-CoA (module M00307, complete in this genome)
(1) Pyruvate + Thiamin diphosphate => 2-(alpha-Hydroxyethyl)thiamine diphosphate. Pyruvate + Thiamin diphosphate <=> 2-(alpha-Hydroxyethyl)thiamine diphosphate + CO2 (R00014, EC 1.2.4.1). Catalysed by pyruvate dehydrogenase E1 component subunit alpha: Cri9333_0013; pyruvate dehydrogenase E1 component subunit beta: Cri9333_1415.
(2) 2-(alpha-Hydroxyethyl)thiamine diphosphate + Enzyme N6-(lipoyl)lysine <=> [Dihydrolipoyllysine-residue acetyltransferase] S-acetyldihydrolipoyllysine + Thiamin diphosphate (R03270, EC 1.2.4.1). Catalysed by pyruvate dehydrogenase E1 component subunit alpha: Cri9333_0013; pyruvate dehydrogenase E1 component subunit beta: Cri9333_1415.
(3) [Dihydrolipoyllysine-residue acetyltransferase] S-acetyldihydrolipoyllysine => Acetyl-CoA + Enzyme N6-(dihydrolipoyl)lysine. Acetyl-CoA + Enzyme N6-(dihydrolipoyl)lysine <=> CoA + [Dihydrolipoyllysine-residue acetyltransferase] S-acetyldihydrolipoyllysine (R02569, EC 2.3.1.12). Catalysed by pyruvate dehydrogenase E2 component (dihydrolipoyllysine-residue acetyltransferase): Cri9333_4244.
  Alternative to steps 1-3: Pyruvate => Acetyl-CoA. Pyruvate + CoA + NAD+ <=> Acetyl-CoA + CO2 + NADH + H+ (R00209, EC 1.2.1.104). Catalysed by pyruvate dehydrogenase E1 component subunit alpha: Cri9333_0013; pyruvate dehydrogenase E1 component subunit beta: Cri9333_1415; dihydrolipoyl dehydrogenase: Cri9333_3573; pyruvate dehydrogenase E2 component (dihydrolipoyllysine-residue acetyltransferase): Cri9333_4244.
(4) Enzyme N6-(dihydrolipoyl)lysine <=> Enzyme N6-(lipoyl)lysine. Enzyme N6-(dihydrolipoyl)lysine + NAD+ <=> Enzyme N6-(lipoyl)lysine + NADH + H+ (R07618, EC 1.8.1.4). Catalysed by dihydrolipoyl dehydrogenase: Cri9333_3573.

## Lipoic acid biosynthesis, plants and bacteria, octanoyl-ACP => dihydrolipoyl-E2/H (module M00881, complete in this genome)
(1) Octanoyl-[acp] => [Lipoyl-carrier protein E2]-N6-octanoyl-L-lysine. Octanoyl-[acp] + Lipoyl-carrier protein E2 <=> [Lipoyl-carrier protein E2]-N6-octanoyl-L-lysine + Acyl-carrier protein (R12427, EC 2.3.1.181). Catalysed by lipoyl(octanoyl) transferase: Cri9333_0180.
(2) [Lipoyl-carrier protein E2]-N6-octanoyl-L-lysine => Enzyme N6-(dihydrolipoyl)lysine. [Lipoyl-carrier protein E2]-N6-octanoyl-L-lysine + [Fe-S] cluster scaffold protein carrying a [4Fe-4S]2+ cluster + 2 S-Adenosyl-L-methionine + 2 Reduced [2Fe-2S] ferredoxin + 8 H+ <=> Enzyme N6-(dihydrolipoyl)lysine + [Fe-S] cluster scaffold protein + 2 Hydrogen sulfide + 4 Fe2+ + 2 L-Methionine + 2 5'-Deoxyadenosine + 2 Oxidized [2Fe-2S] ferredoxin (R12423, EC 2.8.1.8). Catalysed by lipoyl synthase: Cri9333_1202, Cri9333_2746.
(3) From the substrate of step 1: Octanoyl-[acp] => [Glycine cleavage system H]-N6-octanoyl-L-lysine. Octanoyl-[acp] + Glycine cleavage system H <=> [Glycine cleavage system H]-N6-octanoyl-L-lysine + Acyl-carrier protein (R12428, EC 2.3.1.181). Catalysed by lipoyl(octanoyl) transferase: Cri9333_0180.
(4) [Glycine cleavage system H]-N6-octanoyl-L-lysine => Dihydrolipoylprotein. [Glycine cleavage system H]-N6-octanoyl-L-lysine + [Fe-S] cluster scaffold protein carrying a [4Fe-4S]2+ cluster + 2 S-Adenosyl-L-methionine + 2 Reduced [2Fe-2S] ferredoxin + 8 H+ <=> Dihydrolipoylprotein + [Fe-S] cluster scaffold protein + 2 Hydrogen sulfide + 4 Fe2+ + 2 L-Methionine + 2 5'-Deoxyadenosine + 2 Oxidized [2Fe-2S] ferredoxin (R12424, EC 2.8.1.8). Catalysed by lipoyl synthase: Cri9333_1202, Cri9333_2746.

## Glycine cleavage system (module M00621, complete in this genome)
(1) Glycine + Lipoylprotein <=> [Protein]-S8-aminomethyldihydrolipoyllysine + CO2 (R03425, EC 1.4.4.2). Catalysed by glycine cleavage system P protein (glycine dehydrogenase): Cri9333_1971.
(2) [Protein]-S8-aminomethyldihydrolipoyllysine + Tetrahydrofolate <=> Dihydrolipoylprotein + 5,10-Methylenetetrahydrofolate + Ammonia (R04125, EC 2.1.2.10). Catalysed by glycine cleavage system T protein (aminomethyltransferase): Cri9333_1973.
(3) Dihydrolipoylprotein <=> Lipoylprotein. Dihydrolipoylprotein + NAD+ <=> Lipoylprotein + NADH + H+ (R03815, EC 1.8.1.4). Catalysed by dihydrolipoyl dehydrogenase: Cri9333_3573.
(4) From the substrate of step 2: Glycine + Tetrahydrofolate => Ammonia + 5,10-Methylenetetrahydrofolate. Glycine + Tetrahydrofolate + NAD+ <=> 5,10-Methylenetetrahydrofolate + Ammonia + CO2 + NADH + H+ (R01221, EC 1.4.1.27). Catalysed by glycine cleavage system P protein (glycine dehydrogenase): Cri9333_1971; dihydrolipoyl dehydrogenase: Cri9333_3573; glycine cleavage system T protein (aminomethyltransferase): Cri9333_1973; glycine cleavage system H protein: Cri9333_1972.

## Further reactions
  (R)-Lipoate => Lipoyl-AMP. ATP + (R)-Lipoate <=> Diphosphate + Lipoyl-AMP (R07770, EC 6.3.1.20). Catalysed by lipoate---protein ligase: Cri9333_4405.
  Octanoic acid => [Lipoyl-carrier protein E2]-N6-octanoyl-L-lysine. ATP + Octanoic acid + Lipoyl-carrier protein E2 <=> [Lipoyl-carrier protein E2]-N6-octanoyl-L-lysine + AMP + Diphosphate (R12429, EC 6.3.1.20). Catalysed by lipoate---protein ligase: Cri9333_4405.
  (R)-Lipoate => Lipoylprotein. ATP + (R)-Lipoate + Glycine cleavage system H <=> Lipoylprotein + AMP + Diphosphate (R12433, EC 6.3.1.20). Catalysed by lipoate---protein ligase: Cri9333_4405.
  Dihydrolipoate => Dihydrolipoyl-AMP. ATP + Dihydrolipoate <=> Dihydrolipoyl-AMP + Diphosphate (R12434). Catalysed by lipoate---protein ligase: Cri9333_4405.
  (R)-Lipoate => Enzyme N6-(lipoyl)lysine. ATP + (R)-Lipoate + Lipoyl-carrier protein E2 <=> Enzyme N6-(lipoyl)lysine + AMP + Diphosphate (R12449, EC 6.3.1.20). Catalysed by lipoate---protein ligase: Cri9333_4405.

## Modules complete in this genome
  Glycine cleavage system (M00621)
  Pyruvate oxidation, pyruvate => acetyl-CoA (M00307)
  Lipoic acid biosynthesis, plants and bacteria, octanoyl-ACP => dihydrolipoyl-E2/H (M00881)
